One subsystem of AGORA2 Anaerococcus tetradius ATCC 35098, a genome-scale metabolic model of Anaerococcus tetradius ATCC 35098, version 2.01: 7 reactions and 4 genes.

1. galactose-6-phosphate isomerase, EC 5.3.1.26
   6-Phospho-D-galactose <-> D-Tagatose 6-phosphate  (cytosol)
   Genes: HMPREF0077_RS08285 or HMPREF0077_RS08280

2. b-galactosidase, EC 3.2.1.23
   H2O + Lactose -> D-Galactose + D-glucose  (cytosol)

3. Galactokinase, EC 2.7.1.6
   ATP + D-Galactose -> ADP + D-galactopyranose 1-phosphate + H+  (cytosol)

4. UDPglucose-Hexose-1-Phosphate Uridylyltransferase, EC 2.7.7.12
   D-galactopyranose 1-phosphate + UDPglucose <-> D-Glucose 1-phosphate + UDP-D-galactose(2-)  (cytosol)

5. UTP-Glucose-1-Phosphate Uridylyltransferase, EC 2.7.7.9
   D-Glucose 1-phosphate + H+ + UTP <-> Diphosphate + UDPglucose  (cytosol)

6. UDPglucose 4-Epimerase, EC 5.1.3.2
   UDPglucose <-> UDP-D-galactose(2-)  (cytosol)
   Genes: HMPREF0077_RS03685

7. Tagatose-bisphosphate aldolase, EC 4.1.2.40
   D-Tagatose 1,6-biphosphate <-> Dihydroxyacetone phosphate + Glyceraldehyde 3-phosphate  (cytosol)
   Genes: HMPREF0077_RS08250

Genes: HMPREF0077_RS08285, HMPREF0077_RS08280, HMPREF0077_RS08250, HMPREF0077_RS03685

Subsystem: Galactose metabolism